Alternate Carbon Metabolism in Kitasatospora mediocidica KCTC 9733
Subsystem of EMBL GEMs Kitasatospora mediocidica KCTC 9733, a genome-scale metabolic model of Kitasatospora mediocidica KCTC 9733. It holds 96 reactions and 106 genes.
The model file names no subsystems; reactions are grouped by the subsystem or pathway that their identifiers have in BiGG, VMH, KEGG or MetaCyc, so a group may be only a fragment of its pathway.

1. S-Propane-1,2-diol facilitated transport (12PPDt)
   (S)-Propane-1,2-diol [extracellular space] ⇌ (S)-Propane-1,2-diol [cytosol]
   Genes: WP_035791779.1 or WP_051966866.1

2. Lacaldehyde reductase (S-propane-1,2-diol forming) (LCARS), EC 1.1.1.77
   H+ + L-Lactaldehyde + NADH ⇌ (S)-Propane-1,2-diol + NAD+  (cytosol)
   Genes: WP_035804636.1

3. 2-dehydro-D-gluconate reductase (NADH) (2DGLCNRx)
   H+ + NADH + 2-Dehydro-D-gluconate → D-Gluconate + NAD+  (cytosol)
   Genes: WP_035796599.1

4. 5-dehydro-D-gluconate reductase (5DGLCNR), EC 1.1.1.69
   5-Dehydro-D-gluconate + H+ + NADPH ⇌ D-Gluconate + NADP+  (cytosol)
   Genes: WP_035799005.1

5. Gluconokinase (GNK), EC 2.7.1.12
   ATP + D-Gluconate → 6-Phospho-D-gluconate + ADP + H+  (cytosol)
   Genes: WP_083974161.1

6. 2-dehydro-D-gluconate reductase (NADPH) (2DGLCNRy), EC 1.1.1.215
   H+ + NADPH + 2-Dehydro-D-gluconate → D-Gluconate + NADP+  (cytosol)
   Genes: WP_035796599.1

7. 2hh24dd hydratase (2HH24DDH1)
   H2O + 2-Hydroxyhepta-2-4-dienedioate → 2,4-Dihydroxyhept-2-enedioate  (cytosol)
   Genes: WP_035800805.1

8. 2,4-dihydroxyhept-2-ene-1,7-dioic acid aldolase (DHEDAA), EC 4.1.2.52
   2,4-Dihydroxyhept-2-enedioate → Pyruvate + Succinic semialdehyde  (cytosol)

9. Methylisocitrate lyase (MCITL2), EC 4.1.3.30
   Methylisocitrate ⇌ Pyruvate + Succinate  (cytosol)
   Genes: WP_035799784.1 or WP_035804051.1

10. 3-oxoacid CoA-transferase (Succinyl-CoA: 3-methylbutanoate) (OCOAT2r)
   Succinyl-CoA + 3-Methylbutanoic acid ⇌ Succinate + Isovaleryl-CoA  (cytosol)

11. 4-methyl-2-oxopentaoate dehydrogenase (ferredoxin) (VOR1b)
   4-Methyl-2-oxopentanoate + CoA + Ferredoxin (oxidized form 4:2) ⇌ CO2 + H+ + Isovaleryl-CoA + Ferredoxin (reduced form 4:2)  (cytosol)

12. 3-methyl-2-oxopentanoate dehydrogenase (ferredoxin) (VOR3b)
   (S)-3-Methyl-2-oxopentanoate + CoA + Ferredoxin (oxidized form 4:2) ⇌ CO2 + H+ + 2-Methylbutanoyl-CoA + Ferredoxin (reduced form 4:2)  (cytosol)

13. 3-hydroxycinnamate hydroxylase (3HCINNMH), EC 1.14.13.127
   3-hydroxycinnamic acid + H+ + NADH + O2 → 2,3-dihydroxicinnamic acid + H2O + NAD+  (cytosol)
   Genes: WP_051965799.1

14. 2,3-dihydroxycinnamate 1,2-dioxygenase (DHCINDO), EC 1.13.11.16
   2,3-dihydroxicinnamic acid + O2 → H+ + 2-hydroxy-6-ketononatrienedioate  (cytosol)

15. 2-hydroxy-6-ketononotrienedioate hydrolase (HKNTDH), EC 3.7.1.14
   H2O + 2-hydroxy-6-ketononatrienedioate → Fumarate + H+ + 2-Oxopent-4-enoate  (cytosol)
   Genes: WP_051967397.1 or WP_063772125.1

16. 2-oxopent-4-enoate hydratase (OP4ENH), EC 4.2.1.80
   H2O + 2-Oxopent-4-enoate → 4-Hydroxy-2-oxopentanoate  (cytosol)
   Genes: WP_035803408.1 or WP_035803414.1

17. 4-hydroxy-2-oxopentanoate aldolase (HOPNTAL), EC 4.1.3.39
   4-Hydroxy-2-oxopentanoate → Acetaldehyde + Pyruvate  (cytosol)
   Genes: WP_035803410.1

18. Aldehyde dehydrogenase (acetaldehyde, NAD) (ALDD2x), EC 1.2.1.5
   Acetaldehyde + H2O + NAD+ → Acetate + 2 H+ + NADH  (cytosol)
   Genes: WP_035804432.1 or WP_035804636.1 or WP_035804766.1 or WP_035805391.1 or WP_083975214.1

19. Aldehyde dehydrogenase (acetaldehyde, NADP) (ALDD2y), EC 1.2.1.5
   Acetaldehyde + H2O + NADP+ → Acetate + 2 H+ + NADPH  (cytosol)
   Genes: WP_035804432.1

20. 3-(3-hydroxy-phenyl)propionate hydroxylase (3HPPPNH), EC 1.14.13.127
   3-(3-hydroxy-phenyl)propionate + H+ + NADH + O2 → 3-(2,3-Dihydroxyphenyl)propanoate + H2O + NAD+  (cytosol)
   Genes: WP_051965799.1

21. 2,3-dihydroxypheylpropionate 1,2-dioxygenase (HPPPNDO), EC 1.13.11.16
   3-(2,3-Dihydroxyphenyl)propanoate + O2 → H+ + 2-Hydroxy-6-oxonona-2,4-diene-1,9-dioate  (cytosol)

22. 2-hydroxy-6-ketonona-2,4-dienedioic acid hydrolase (HKNDDH), EC 3.7.1.14
   H2O + 2-Hydroxy-6-oxonona-2,4-diene-1,9-dioate → H+ + 2-Oxopent-4-enoate + Succinate  (cytosol)
   Genes: WP_051967397.1 or WP_063772125.1

23. Arbutin 6-phosphate glucohydrolase (AB6PGH), EC 3.2.1.86
   Arbutin 6-phosphate + H2O → D-Glucose 6-phosphate + Hydroquinone  (cytosol)
   Genes: WP_035794111.1

24. Phosphoglucomutase (PGMT), EC 5.4.2.5
   D-Glucose 1-phosphate ⇌ D-Glucose 6-phosphate  (cytosol)
   Genes: WP_035792040.1 or WP_035796654.1 or WP_035804666.1 or WP_083974467.1

25. Alpha,alpha-trehalose-phosphate synthase (UDP-forming) (TRE6PS), EC 2.4.1.15
   D-Glucose 6-phosphate + UDPglucose → H+ + Alpha,alpha'-Trehalose 6-phosphate + UDP  (cytosol)
   Genes: WP_035798786.1

26. Trehalose-6-phosphate hydrolase (TRE6PH), EC 3.2.1.93
   H2O + Alpha,alpha'-Trehalose 6-phosphate → D-Glucose 6-phosphate + D-Glucose  (cytosol)
   Genes: WP_035804680.1

27. Xylose isomerase (XYLI2), EC 5.3.1.5
   D-Glucose ⇌ D-Fructose  (cytosol)
   Genes: WP_035803773.1

28. Hexokinase (D-fructose:ATP) (HEX7), EC 2.7.1.4
   ATP + D-Fructose → ADP + D-Fructose 6-phosphate + H+  (cytosol)
   Genes: WP_035794199.1

29. Mannose-6-phosphate isomerase (MAN6PI), EC 5.3.1.8
   D-Mannose 6-phosphate ⇌ D-Fructose 6-phosphate  (cytosol)
   Genes: WP_035792494.1 or WP_035800185.1 or WP_035801120.1

30. Trehalose-phosphatase (TRE6PP), EC 3.1.3.12
   H2O + Alpha,alpha'-Trehalose 6-phosphate → Phosphate + Trehalose  (cytosol)
   Genes: WP_035798790.1 or (WP_035798790.1 and WP_035805695.1)

31. Maltose trehalose isomerase (MTI), EC 5.4.99.16
   Trehalose ⇌ Maltose  (cytosol)
   Genes: WP_035797880.1 or WP_035801325.1

32. Amylomaltase (maltotriose) (AMALT1), EC 2.4.1.25
   Maltose + Maltotriose → D-Glucose + Maltotetraose  (cytosol)
   Genes: WP_083974308.1

33. Amylomaltase (maltotetraose) (AMALT2), EC 2.4.1.25
   Maltose + Maltotetraose → D-Glucose + Maltopentaose  (cytosol)
   Genes: WP_083974308.1

34. Amylomaltase (maltopentaose) (AMALT3), EC 2.4.1.25
   Maltose + Maltopentaose → D-Glucose + Maltohexaose  (cytosol)
   Genes: WP_083974308.1

35. Amylomaltase (maltohexaose) (AMALT4), EC 2.4.1.25
   Maltose + Maltohexaose → D-Glucose + Maltoheptaose  (cytosol)
   Genes: WP_083974308.1

36. Maltodextrin phosphorylase (maltopentaose) (MLTP1), EC 2.4.1.1
   Maltopentaose + Phosphate ⇌ D-Glucose 1-phosphate + Maltotetraose  (cytosol)

37. Maltodextrin glucosidase (maltotetraose) (MLTG2)
   H2O + Maltotetraose → D-Glucose + Maltotriose  (cytosol)

38. N-acetylglucosamine-6-phosphate deacetylase (AGDC), EC 3.5.1.25
   N-Acetyl-D-glucosamine 6-phosphate + H2O → Acetate + D-Glucosamine 6-phosphate  (cytosol)
   Genes: WP_035798800.1

39. Glucosamine-6-phosphate deaminase (G6PDA), EC 3.5.99.6
   D-Glucosamine 6-phosphate + H2O → D-Fructose 6-phosphate + Ammonium  (cytosol)
   Genes: WP_035792442.1

40. Alcohol dehydrogenase (glycerol) (ALCD19), EC 1.1.1.72
   D-Glyceraldehyde + H+ + NADH ⇌ Glycerol + NAD+  (cytosol)
   Genes: WP_035805859.1

41. Glycerol kinase (GLYK), EC 2.7.1.30
   ATP + Glycerol → ADP + Glycerol 3-phosphate + H+  (cytosol)
   Genes: WP_035791790.1

42. Glycerol-3-phosphatase (G3PT), EC 3.1.3.21
   Glycerol 3-phosphate + H2O → Glycerol + Phosphate  (cytosol)
   Genes: WP_083974080.1

43. Aldehyde dehydrogenase (phenylacetaldehyde, NAD) (ALDD19xr), EC 1.2.1.5
   H2O + NAD+ + Phenylacetaldehyde ⇌ 2 H+ + NADH + Phenylacetic acid  (cytosol)
   Genes: WP_035803193.1

44. Phenylacetate-CoA ligase (PACCOAL), EC 6.2.1.30
   ATP + CoA + Phenylacetic acid → AMP + Phenylacetyl-CoA + Diphosphate  (cytosol)
   Genes: WP_035805947.1 or WP_051966857.1

45. Ring 1,2-phenylacetyl-CoA epoxidase (NADPH) (PACCOAE)
   H+ + NADPH + O2 + Phenylacetyl-CoA → H2O + NADP+ + Ring 1,2-epoxyphenylacetyl-CoA  (cytosol)
   Genes: WP_035796185.1 and WP_035796186.1 and WP_035796187.1 and WP_051966485.1 and WP_051966486.1

46. Ring 1,2-epoxyphenylacetyl-CoA isomerase (oxepin-CoA forming) (REPHACCOAI)
   Ring 1,2-epoxyphenylacetyl-CoA ⇌ 2-oxepin-2(3H)-ylideneacetyl-CoA  (cytosol)
   Genes: WP_035798234.1

47. Oxepin-CoA hydrolase/ 3-oxo-5,6-dehydrosuberyl-CoA semialdehyde dehydrogenase (NADP+) (OXCOAHDH)
   2-oxepin-2(3H)-ylideneacetyl-CoA + 2 H2O + NADP+ → 3-oxo-5,6-dehydrosuberyl-CoA + 2 H+ + NADPH  (cytosol)

48. 3-oxo-5,6-dehydrosuberyl-CoA thiolase (OXDHCOAT), EC 2.3.1.223
   3-oxo-5,6-dehydrosuberyl-CoA + CoA → 2,3-dehydroadipyl-CoA + Acetyl-CoA  (cytosol)
   Genes: WP_035795957.1 and WP_035798234.1

49. 2,3-dehydroadipyl-CoA hydratase (DHACOAH), EC 4.2.1.17
   2,3-dehydroadipyl-CoA + H2O ⇌ (3S)-3-Hydroxyadipyl-CoA  (cytosol)
   Genes: WP_035794127.1 or WP_083974295.1

50. 3-hydroxyadipyl-CoA dehydrogenase (NAD+) (HADPCOADH3), EC 1.1.1.35
   (3S)-3-Hydroxyadipyl-CoA + NAD+ ⇌ H+ + NADH + 3-Oxoadipyl-CoA  (cytosol)

51. Aldehyde dehydrogenase (propanal, NADP) (ALDD3y)
   H2O + NADP+ + Propanal → 2 H+ + NADPH + Propionate (n-C3:0)  (cytosol)
   Genes: WP_035804432.1

52. Acetate-CoA ligase (ADP-forming) (ACCOAL), EC 6.2.1.13
   ATP + CoA + Propionate (n-C3:0) → ADP + Phosphate + Propanoyl-CoA  (cytosol)
   Genes: WP_035792507.1

53. 2-methylcitrate synthase (MCITS), EC 2.3.3.5
   H2O + Oxaloacetate + Propanoyl-CoA → 2-Methylcitrate + CoA + H+  (cytosol)

54. 2-methylcitrate dehydratase (MCITD), EC 4.2.1.79
   2-Methylcitrate → Cis-2-Methylaconitate + H2O  (cytosol)

55. 2-methylisocitrate dehydratase (MICITDr), EC 4.2.1.99
   Cis-2-Methylaconitate + H2O ⇌ Methylisocitrate  (cytosol)
   Genes: WP_035806239.1

56. Phosphate acetyltransferase (PTA2), EC 2.3.1.8
   Phosphate + Propanoyl-CoA → CoA + Propanoyl phosphate  (cytosol)

57. Propionate kinase (PPAKr), EC 2.7.2.15
   ADP + Propanoyl phosphate ⇌ ATP + Propionate (n-C3:0)  (cytosol)
   Genes: WP_035797882.1 or WP_035798790.1

58. Aldehyde dehydrogenase (butanal, NAD) (ALDD4)
   Butanal + H2O + NAD+ → Butyrate (n-C4:0) + 2 H+ + NADH  (cytosol)
   Genes: WP_035805391.1 or WP_083975214.1

59. Allantoate amidohydrolase (ALLTAMH), EC 3.5.3.9
   Allantoate + 2 H+ + 2 H2O → CO2 + 2 Ammonium + (-)-Ureidoglycolate  (cytosol)
   Genes: WP_035802853.1

60. L-arabinose isomerase (ARAI), EC 5.3.1.4
   L-Arabinose ⇌ L-Ribulose  (cytosol)
   Genes: WP_035803755.1

61. L-ribulokinase (L-ribulose) (RBK_L1), EC 2.7.1.16
   ATP + L-Ribulose → ADP + H+ + L-Ribulose 5-phosphate  (cytosol)
   Genes: WP_083975527.1

62. L-ribulose-phosphate 4-epimerase (RBP4E), EC 5.1.3.4
   L-Ribulose 5-phosphate ⇌ D-Xylulose 5-phosphate  (cytosol)
   Genes: WP_035803753.1 or WP_051967280.1

63. Arginine deiminase (ARGDr), EC 3.5.3.6
   L-Arginine + H2O → L-Citrulline + Ammonium  (cytosol)
   Genes: WP_035792142.1

64. 6-phospho-beta-glucosidase (BGLA1)
   H2O + 6pgg c → D-Glucose 6-phosphate + D-Glucose  (cytosol)
   Genes: WP_035794111.1

65. 3,5-cyclic-nucleotide phosphodiesterase (CDGUNPD)
   H2O + Cyclic diguanosine monophosphate → H+ + 5-Phosphoguanylyl(3->5)guanosine  (cytosol)
   Genes: WP_035792171.1 or WP_035793490.1 or WP_035794921.1 or WP_035804071.1 or WP_083974788.1 or WP_083975787.1

66. Deoxyribokinase (DRBK), EC 2.7.1.15
   ATP + Deoxyribose → 2-Deoxy-D-ribose 5-phosphate + ADP + H+  (cytosol)
   Genes: WP_035803969.1

67. Deoxyribose-phosphate aldolase (DRPA), EC 4.1.2.4
   2-Deoxy-D-ribose 5-phosphate → Acetaldehyde + Glyceraldehyde 3-phosphate  (cytosol)
   Genes: WP_083975215.1

68. Tagatose-bisphosphate aldolase (TGBPA), EC 4.1.2.40
   D-Tagatose 1,6-biphosphate ⇌ Dihydroxyacetone phosphate + Glyceraldehyde 3-phosphate  (cytosol)

69. D(-)-tartrate dehydratase (DTARTD), EC 4.2.1.81
   D-tartrate → H2O + Oxaloacetate  (cytosol)
   Genes: WP_035798310.1

70. Formyl-CoA Transferase (FORCT), EC 2.8.3.16
   Formyl-CoA + Oxalate ⇌ Formate + Oxalyl-CoA  (cytosol)
   Genes: WP_035796846.1

71. Fructose-1-phosphate kinase (FRUK), EC 2.7.1.56
   ATP + D-Fructose 1-phosphate → ADP + D-Fructose 1,6-bisphosphate + H+  (cytosol)
   Genes: WP_035804938.1

72. Galactitol-1-phosphate dehydrogenase (GLTPD), EC 1.1.1.251, 1.1.1.
   Galactitol 1-phosphate + NAD+ ⇌ H+ + NADH + D-Tagatose 6-phosphate  (cytosol)
   Genes: WP_035805692.1

73. Phosphofructokinase (PFK_2), EC 2.7.1.56
   ATP + D-Tagatose 6-phosphate → ADP + H+ + D-Tagatose 1,6-biphosphate  (cytosol)
   Genes: WP_035804938.1

74. Hydroxypyruvate isomerase (HPYRI), EC 5.3.1.22
   Hydroxypyruvate ⇌ 2-Hydroxy-3-oxopropanoate  (cytosol)
   Genes: WP_083974518.1

75. Tartronate semialdehyde reductase (TRSARr), EC 1.1.1.60
   2-Hydroxy-3-oxopropanoate + H+ + NADH ⇌ (R)-Glycerate + NAD+  (cytosol)
   Genes: WP_035796059.1

76. Hydroxypyruvate reductase (NADH) (HPYRRx), EC 1.1.1.81
   H+ + Hydroxypyruvate + NADH → (R)-Glycerate + NAD+  (cytosol)
   Genes: WP_035796599.1

77. Hydroxypyruvate reductase (NADPH) (HPYRRy), EC 1.1.1.81
   H+ + Hydroxypyruvate + NADPH → (R)-Glycerate + NADP+  (cytosol)
   Genes: WP_035796599.1

78. B-galactosidase (LACZ), EC 3.2.1.23
   H2O + Lactose → D-Galactose + D-Glucose  (cytosol)
   Genes: WP_051967310.1

79. Galactokinase (GALKr), EC 2.7.1.6
   ATP + D-Galactose ⇌ ADP + Alpha-D-Galactose 1-phosphate + H+  (cytosol)
   Genes: WP_035798470.1 or WP_035800179.1

80. B-galactosidase (LACZpp), EC 3.2.1.23
   H2O + Lactose → D-Galactose + D-Glucose  (periplasm)

81. Lactaldehyde dehydrogenase (LCADi), EC 1.2.1.22
   H2O + L-Lactaldehyde + NAD+ → 2 H+ + L-Lactate + NADH  (cytosol)
   Genes: WP_035804432.1 or WP_035805391.1 or WP_035805859.1 or WP_083975214.1

82. Methylmalonyl-CoA mutase (MMM)
   Succinyl-CoA → (S)-Methylmalonyl-CoA  (cytosol)
   Genes: WP_035794331.1

83. Methylmalonyl-CoA epimerase (MME), EC 5.1.99.1
   (R)-Methylmalonyl-CoA ⇌ (S)-Methylmalonyl-CoA  (cytosol)
   Genes: WP_035797913.1 or WP_051967721.1

84. Methylmalonyl-CoA mutase (MMM2), EC 5.4.99.2
   Succinyl-CoA → (R)-Methylmalonyl-CoA  (cytosol)
   Genes: WP_035794331.1 or (WP_035797896.1 and WP_035800938.1) or (WP_035802980.1 and WP_035802982.1)

85. Phosphoglycolate phosphatase (PGLYCP), EC 3.1.3.18
   2-Phosphoglycolate + H2O → Glycolate + Phosphate  (cytosol)
   Genes: WP_035792213.1 or WP_035794234.1 or WP_035798946.1 or WP_051967183.1 or WP_083974467.1

86. Glycolate oxidase (GLYCTO2)
   Glycolate + Ubiquinone-8 → Glyoxylate + Ubiquinol-8  (cytosol)
   Genes: WP_083975336.1

87. Glycolate oxidase (GLYCTO3)
   Glycolate + Menaquinone 8 → Glyoxylate + Menaquinol 8  (cytosol)
   Genes: WP_083975336.1

88. Glycolate oxidase (GLYCTO4)
   2-Demethylmenaquinone 8 + Glycolate → 2-Demethylmenaquinol 8 + Glyoxylate  (cytosol)
   Genes: WP_083975336.1

89. Phosphomannomutase (PMANM), EC 5.4.2.8
   D-Mannose 1-phosphate ⇌ D-Mannose 6-phosphate  (cytosol)
   Genes: WP_035792494.1 or WP_035800880.1 or WP_035801039.1 or WP_035801115.1

90. Mannose 6-phosphate phosphatase (MN6PP)
   H2O + D-Mannose 6-phosphate → D-Mannose + Phosphate  (cytosol)
   Genes: WP_035794431.1

91. Hexokinase (D-mannose:ATP) (HEX4), EC 2.7.1.7
   ATP + D-Mannose → ADP + H+ + D-Mannose 6-phosphate  (cytosol)

92. Ribokinase (RBK), EC 2.7.1.15
   ATP + D-Ribose → ADP + H+ + Alpha-D-Ribose 5-phosphate  (cytosol)
   Genes: WP_035796893.1 or WP_035803969.1

93. Taurine dioxygenase (TAUDO), EC 1.14.11.17
   2-Oxoglutarate + O2 + Taurine → Aminoacetaldehyde + CO2 + H+ + Sulfite + Succinate  (cytosol)
   Genes: WP_035806270.1

94. UDPglucose 4-epimerase (UDPG4E), EC 5.1.3.2
   UDPglucose ⇌ UDPgalactose  (cytosol)
   Genes: WP_035791441.1 or WP_035798481.1 or WP_035799704.1 or WP_035800182.1 or WP_035800679.1 or WP_035803084.1 or WP_083975305.1

95. Xylose isomerase (XYLI1), EC 5.3.1.5
   D-Xylose ⇌ D-Xylulose  (cytosol)
   Genes: WP_035803773.1

96. Xylulokinase (XYLK), EC 2.7.1.17
   ATP + D-Xylulose → ADP + H+ + D-Xylulose 5-phosphate  (cytosol)
   Genes: WP_035807016.1 or WP_083975572.1